Photosynthesis > photophosphorylation > photosystem II > repair and reassembly cycle > assembly factor (MET1)
Petunia axillaris, MapMan bin assignment (PLAZA 5.0)

Identifier: 1.1.1.4.7
Parent bin: Photosynthesis > photophosphorylation > photosystem II > repair and reassembly cycle

Genes assigned to this bin (1):
- Peaxi162Scf00036g00221
